Tetrahydrofolate biosynthesis in Oceanobacillus zhaokaii

Class: Cofactor biosynthesis. Proteins placed by automatic annotation (unreviewed entries).

Sub-pathway: 2-amino-4-hydroxy-6-hydroxymethyl-7,8-dihydropteridine diphosphate from 7,8-dihydroneopterin triphosphate
Step 3 of 4: dihydroneopterin aldolase (EC 4.1.2.25). Genes: folB (CUC15_00420, A0A345PC35)
  7,8-dihydroneopterin = 6-hydroxymethyl-7,8-dihydropterin + glycolaldehyde [RHEA:10540]
Step 4 of 4: 2-amino-4-hydroxy-6-hydroxymethyldihydropteridine diphosphokinase (EC 2.7.6.3). Genes: folK (CUC15_00425, A0A345PC36)
  6-hydroxymethyl-7,8-dihydropterin + ATP = (7,8-dihydropterin-6-yl)methyl diphosphate + AMP + H(+) [RHEA:11412]

Sub-pathway: 7,8-dihydrofolate from 2-amino-4-hydroxy-6-hydroxymethyl-7,8-dihydropteridine diphosphate and 4-aminobenzoate
Step 1 of 2: dihydropteroate synthase (EC 2.5.1.15). Genes: folP (CUC15_00415, A0A345PC34)
  (7,8-dihydropterin-6-yl)methyl diphosphate + 4-aminobenzoate = 7,8-dihydropteroate + diphosphate [RHEA:19949]

Sub-pathway: 5,6,7,8-tetrahydrofolate from 7,8-dihydrofolate
Step 1 of 1: dihydrofolate reductase (EC 1.5.1.3). Genes: CUC15_10435 (A0A345PH33)
  (6S)-5,6,7,8-tetrahydrofolate + NADP(+) = 7,8-dihydrofolate + NADPH + H(+) [RHEA:15009]
